Pathway: Peroxisome - Acidovorax radicis
KEGG pathway arad04146
Organism: Acidovorax radicis (Prokaryotes > Bacteria > Betaproteobacteria > Acidovorax)
Projected from a reference pathway through KEGG orthologs, so not all of it need apply to this organism.
Class: Cellular Processes > Transport and catabolism

Genes
  KI609_00930: CoA transferase [K01796; EC 5.1.99.4]
  KI609_00970: AMP-binding protein [K01897; EC 6.2.1.3]
  KI609_02205: AMP-binding protein [K01897; EC 6.2.1.3]
  KI609_02730: AMP-binding protein [K01897; EC 6.2.1.3]
  KI609_03155: AMP-binding protein [K01897; EC 6.2.1.3]
  KI609_03580: long-chain fatty acid--CoA ligase [K01897; EC 6.2.1.3]
  KI609_11765: long-chain fatty acid--CoA ligase [K01897; EC 6.2.1.3]
  KI609_21315: long-chain-fatty-acid--CoA ligase [K01897; EC 6.2.1.3]
  KI609_15070: malonyl-CoA decarboxylase [K01578; EC 4.1.1.9]
  KI609_00485: NADP-dependent isocitrate dehydrogenase [K00031; EC 1.1.1.42]
  icd (KI609_12060): NADP-dependent isocitrate dehydrogenase [K00031; EC 1.1.1.42]
  KI609_02525: hydroxymethylglutaryl-CoA lyase [K01640; EC 4.1.3.4]
  KI609_08330: hydroxymethylglutaryl-CoA lyase [K01640; EC 4.1.3.4]
  KI609_14595: hydroxymethylglutaryl-CoA lyase [K01640; EC 4.1.3.4]
  KI609_19690: hydroxymethylglutaryl-CoA lyase [K01640; EC 4.1.3.4]
  KI609_06720: catalase [K03781; EC 1.11.1.6]
  KI609_11935: superoxide dismutase family protein [K04565; EC 1.15.1.1]
  KI609_12075: superoxide dismutase [Fe] [K04564; EC 1.15.1.1]
